A KEGG organism pathway
Organism: Isorropodon fossajaponicum endosymbiont (Prokaryotes > Bacteria > other Gammaproteobacteria > unclassified Gammaproteobacteria)
Projected from a reference pathway through KEGG orthologs, so not all of it need apply to this organism.

Reactions:
* Malonyl-CoA + Acyl-carrier protein => Malonyl-[acyl-carrier protein]. Malonyl-CoA + Acyl-carrier protein <=> CoA + Malonyl-[acyl-carrier protein] (R01626, EC 2.3.1.39). Catalysed by [acyl-carrier-protein] S-malonyltransferase: fabD (CVFO_1529).
* Apo-[acyl-carrier protein] => Acyl-carrier protein. CoA + Apo-[acyl-carrier protein] <=> Adenosine 3',5'-bisphosphate + Acyl-carrier protein (R01625, EC 2.7.8.7). Catalysed by holo-[acyl-carrier protein] synthase: acpS (CVFO_0565).

Other genes on the map:
* acpP (CVFO_1134): acyl carrier protein [K02078]

This pathway is Mycolic acid biosynthesis - Isorropodon fossajaponicum endosymbiont.
KEGG pathway ifo00074
Class: Metabolism > Lipid metabolism
